AGORA2 Gordonia rubripertincta NBRC 101908: Tryptophan metabolism
Organism: Gordonia rubripertincta NBRC 101908
13 reactions and 30 genes.
Reactions are grouped by the subsystem they have in other AGORA2 strains.

reaction | equation | compartment | EC | gene rule | PMID
5HLTDL: 5-Hydroxy-L-Tryptophan Decarboxy-Lyase | 5-hydroxy-L-tryptophan + H+ → CO2 + Serotonin | cytoplasm | 4.1.1.28 | g.23931.CDS.550 | -
5HXKYNDCL: 5-Hydroxykynurenamine Decarboxy-Lyase | 5-hydroxykynurenine + H+ → 5-Hydroxykynurenamine + CO2 | cytoplasm | 4.1.1.28 | g.23931.CDS.550 | -
ACACT1r: Acetyl Coenzyme A C-Acetyltransferase | 2 Acetyl-CoA ⇌ Acetoacetyl-CoA + CoA | cytoplasm | 2.3.1.9 | g.23931.CDS.1646 or g.23931.CDS.1592 or g.23931.CDS.3729 or g.23931.CDS.4096 or g.23931.CDS.1704 or g.23931.CDS.2250 or g.23931.CDS.3685 or g.23931.CDS.1622 or g.23931.CDS.533 or g.23931.CDS.3947 or g.23931.CDS.2271 or g.23931.CDS.1981 or g.23931.CDS.3936 or g.23931.CDS.1592 or g.23931.CDS.3729 or g.23931.CDS.4096 or g.23931.CDS.1704 or g.23931.CDS.533 or g.23931.CDS.3685 or g.23931.CDS.3947 or g.23931.CDS.4672 or g.23931.CDS.2271 or g.23931.CDS.3032 or g.23931.CDS.2210 or g.23931.CDS.2147 or g.23931.CDS.1981 | -
ANS: anthranilate synthase | chorismate + L-glutamine → anthranilate + L-glutamate + H+ + Pyruvate | cytoplasm | 4.1.3.27 | 1077975.4.1320_1.peg | -
ANPRT: anthranilate phosphoribosyltransferase | anthranilate + 5-Phospho-alpha-D-ribose 1-diphosphate → Diphosphate + N-(5-Phospho-D-ribosyl)anthranilate | cytoplasm | 2.4.2.18 | 1077975.4.3926_5.peg | -
PRAI: phosphoribosylanthranilate isomerase | N-(5-Phospho-D-ribosyl)anthranilate ⇌ 1-(2-Carboxyphenylamino)-1-deoxy-D-ribulose 5-phosphate | cytoplasm | 5.3.1.24 | 1077975.4.1325_7.peg | -
IGPS: indole-3-glycerol-phosphate synthase | 1-(2-Carboxyphenylamino)-1-deoxy-D-ribulose 5-phosphate + H+ → C-(3-Indolyl)-glycerol 3-phosphate + CO2 + H2O | cytoplasm | 4.1.1.48 | 1077975.4.1318_9.peg | -
TRPS1: tryptophan synthase (indoleglycerol phosphate) | C-(3-Indolyl)-glycerol 3-phosphate + L-serine → Glyceraldehyde 3-phosphate + H2O + L-tryptophan | cytoplasm | 4.2.1.20 | 1077975.4.1315_10.peg or 1077975.4.1316_11.peg | -
LTDCL: L-Tryptophan Decarboxy-Lyase | H+ + L-tryptophan → CO2 + Tryptamine | cytoplasm | 4.1.1.28 | g.23931.CDS.550 | -
TRPTA: tryptophan transaminase | 2-Oxoglutarate + L-tryptophan ⇌ L-glutamate + Indolepyruvate | cytoplasm | 2.6.1.27 | 1077975.4.peg.1329 or 1077975.4.peg.2664 | -
TRPS3: tryptophan synthase (indoleglycerol phosphate) | C-(3-Indolyl)-glycerol 3-phosphate → Glyceraldehyde 3-phosphate + Indole | cytoplasm | 4.1.2.8, 4.2.1.20 | 1077975.4.peg.1315 or 1077975.4.peg.1316 | -
TRPS2: tryptophan synthase (indole) | Indole + L-serine → H2O + L-tryptophan | cytoplasm | 4.2.1.122, 4.2.1.20 | 1077975.4.peg.1315 or 1077975.4.peg.1316 | -
ANS2: anthranilate synthase 2 | chorismate + Ammonium → anthranilate + H2O + H+ + Pyruvate | cytoplasm | 4.1.3.27 | 1077975.4.peg.1320 or 1077975.4.peg.4152 | -

Genes: g.23931.CDS.550, g.23931.CDS.1646, g.23931.CDS.1592, g.23931.CDS.3729, g.23931.CDS.4096, g.23931.CDS.1704, g.23931.CDS.2250, g.23931.CDS.3685, g.23931.CDS.1622, g.23931.CDS.533, g.23931.CDS.3947, g.23931.CDS.2271, g.23931.CDS.1981, g.23931.CDS.3936, g.23931.CDS.4672, g.23931.CDS.3032, g.23931.CDS.2210, g.23931.CDS.2147, 1077975.4.3926_5.peg, 1077975.4.1320_1.peg, 1077975.4.peg.1320, 1077975.4.peg.4152, 1077975.4.1318_9.peg, 1077975.4.1325_7.peg, 1077975.4.1315_10.peg, 1077975.4.1316_11.peg, 1077975.4.peg.1315, 1077975.4.peg.1316, 1077975.4.peg.1329, 1077975.4.peg.2664